# Phytohormone action > ethylene > perception and signal transduction > signal modulator (ARGOS)

Organism: Digitaria exilis
Source: MapMan bin assignment (PLAZA 5.0)

Genes assigned to this bin (3):
- Dexi3B01G0005760
- Dexi8A01G0007260
- Dexi3A01G0005730

Identifier: 11.5.2.4
Parent bin: Phytohormone action > ethylene > perception and signal transduction
